Path2Models BMID000000140508: Carbon fixation pathways in prokaryotes
Organism: Methylobacterium extorquens (strain ATCC 14718 / DSM 1338 / AM1)
36 reactions and 87 genes.
The model assigns no subsystems; reactions are grouped by the KEGG pathway of their KEGG reaction, so a group may be only a fragment of its pathway. Arrows are two-way because the pipeline did not curate directions.

reaction | equation | compartment | EC | gene rule | PMID
MNXR4958_i: Succinate:CoA ligase (ADP-forming) | ADP + phosphate + succinyl-CoA(5-) <-> CoA + succinate(2-) + ATP | intracellular | 6.2.1.4, 6.2.1.5 | Mex_1p1538 or Mex_1p1539 | -
MNXR55430_i: Succinate:(acceptor) oxidoreductase | H(+) + succinate(2-) + FAD <-> H(+) + FADH2 + fumarate(2-) | intracellular | 1.3.5.1, 1.3.99.1 | Mex_1p3859 or Mex_1p3860 or Mex_1p3861 or Mex_1p3863 | -
MNXR2338_i: (S)-malate hydro-lyase (fumarate-forming) | H2O + fumarate(2-) <-> (S)-malate | intracellular | 4.2.1.2 | Mex_1p1338 or Mex_1p2857 or MetaCyc_GBY6_1278_MONOMER or MetaCyc_GBY6_2704_MONOMER | -
MNXR3464_i: (S)-malate:NAD+ oxidoreductase | H(+) + NADH(2-) + oxaloacetate <-> NAD(+) + (S)-malate | intracellular | 1.1.1.299, 1.1.1.37, 1.1.1.38 | Mex_1p1537 or MetaCyc_GBY6_1477_MONOMER | -
MNXR14596_i: succinyl-CoA:malate CoA-transferase | succinyl-CoA(5-) + (S)-malate <-> (S)-malyl-CoA + succinate(2-) | intracellular | 2.8.3.- | Mex_1p1730 or Mex_1p1731 or Mex_1p1538 or Mex_1p1539 | -
MNXR7109_i: (3S)-3-carboxy-3-hydroxypropanoyl-CoA glyoxylate-lyase (acetyl-CoA-forming) | acetyl-CoA(4-) + glyoxylate <-> (S)-malyl-CoA | intracellular | 4.1.3.24 | Mex_1p1733 or Mex_1p4295 or MetaCyc_GBY6_1657_MONOMER | -
MNXR2899_i: (S)-3-Hydroxybutanoyl-CoA:NAD+ oxidoreductase | H(+) + NADH(2-) + acetoacetyl-CoA(4-) <-> (S)-3-hydroxybutanoyl-CoA(4-) + NAD(+) | intracellular | 1.1.1.157, 1.1.1.211, 1.1.1.35 | Mex_1p3452 or Mex_1p1436 | -
MNXR1863_i: (S)-3-Hydroxybutanoyl-CoA hydro-lyase | H2O + crotonoyl-CoA(4-) <-> (S)-3-hydroxybutanoyl-CoA(4-) | intracellular | 4.2.1.-, 4.2.1.116, 4.2.1.17, 4.2.1.55 | Mex_1p3452 or Mex_1p4632 or MetaCyc_GBY6_5976_MONOMER | -
MNXR3644_i: 5-methyltetrahydrofolate:NAD+ oxidoreductase | H(+) + NADH(2-) + (6R)-5,10-methylenetetrahydrofolate <-> 5-methyltetrahydrofolate(2-) + NAD(+) | intracellular | 1.5.1.20 | Mex_1p1493 or MetaCyc_GBY6_1433_MONOMER | -
MNXR30609_i: isocitrate hydro-lyase (cis-aconitate-forming) | H2O + cis-aconitate(3-) <-> isocitrate(3-) | intracellular | 4.2.1.3 | Mex_1p2828 | -
MNXR31729_i: Isocitrate:NADP+ oxidoreductase (decarboxylating) | CO(2) + 2-oxoglutarate + NADPH <-> NADP(+) + isocitrate(3-) | intracellular | 1.1.1.42 | Mex_1p3354 | -
MNXR6148_i: formate:NADP+ oxidoreductase | formate + NADP(+) <-> CO(2) + NADPH | intracellular | 1.2.1.2, 1.2.1.43 | Mex_1p0303 or Mex_1p0304 or Mex_1p0305 or Mex_1p4846 or Mex_1p4847 or Mex_1p4848 or Mex_1p4849 or Mex_1p5032 or MetaCyc_GBY6_1975_MONOMER or MetaCyc_GBY6_1976_MONOMER | -
MNXR4381_i: phosphate:oxaloacetate carboxy-lyase (adding phosphate;phosphoenolpyruvate-forming) | H(+) + oxaloacetate + phosphate <-> CO(2) + H2O + phosphoenolpyruvate | intracellular | 4.1.1.31 | Mex_1p1732 or Mex_1p4982 or Mex_1p1533 | -
MNXR56605_i: pyruvate:ferredoxin 2-oxidoreductase (CoA-acetylating) | H(+) + CO(2) + reduced ferredoxin + acetyl-CoA(4-) <-> CoA + oxidized ferredoxin + pyruvate | intracellular | 1.2.7.-, 1.2.7.1 | Mex_1p1542 or Mex_1p2986 or Mex_1p2987 or Mex_1p2989 or Mex_1p2990 or Mex_1p4470 | -
MNXR3972_i: 2-oxoglutarate:ferredoxin oxidoreductase (decarboxylating) | 2 H(+) + CO(2) + 2 reduced ferredoxin + succinyl-CoA(5-) <-> CoA + 2 oxidized ferredoxin + 2-oxoglutarate | intracellular | 1.2.7.3 | Mex_1p1540 or Mex_1p1541 or Mex_1p1542 or Mex_1p2990 or Mex_1p4470 | -
MNXR4389_i: ATP:pyruvate,phosphate phosphotransferase | pyruvate + ATP + phosphate <-> H(+) + diphosphate(3-) + AMP + phosphoenolpyruvate | intracellular | 2.7.9.1 | Mex_1p3097 or MetaCyc_GBY6_2940_MONOMER | -
MNXR4414_i: ATP:pyruvate,water phosphotransferase | H2O + pyruvate + ATP <-> 2 H(+) + AMP + phosphoenolpyruvate + phosphate | intracellular | 2.7.9.2 | Mex_1p2749 or Mex_1p2941 or Mex_2p0140 or MetaCyc_GBY6_2940_MONOMER | -
MNXR453_i: Acetate:CoA ligase (AMP-forming) | diphosphate(3-) + AMP + acetyl-CoA(4-) <-> CoA + acetate + ATP | intracellular | 6.2.1.1 | Mex_1p2531 or Mex_1p4877 or MetaCyc_GBY6_2397_MONOMER or MetaCyc_GBY6_4607_MONOMER | -
MNXR390_i: ATP:acetate phosphotransferase | acetyl phosphate(2-) + ADP <-> acetate + ATP | intracellular | 2.7.2.1, 2.7.2.15 | Mex_1p0383 or Mex_1p1891 or Mex_1p3807 or MetaCyc_GBY6_364_MONOMER or MetaCyc_GBY6_1800_MONOMER or MetaCyc_GBY6_3605_MONOMER | -
MNXR1173_i: (3S)-citramalyl-CoA pyruvate-lyase (acetyl-CoA-forming) | acetyl-CoA(4-) + pyruvate <-> (3S)-citramalyl-CoA(5-) | intracellular | 4.1.3.22, 4.1.3.24, 4.1.3.25 | Mex_1p1733 or Mex_1p4295 | -
MNXR4112_i: Pyruvate:carbon-dioxide ligase (ADP-forming) | pyruvate + ATP + bicarbonate <-> H(+) + oxaloacetate + ADP + phosphate | intracellular | 6.4.1.1 | - | -
MNXR389_i: acetyl-CoA:oxaloacetate C-acetyltransferase [(pro-S)-carboxymethyl-forming, ADP-phosphorylating] | CoA + citrate + ATP <-> acetyl-CoA(4-) + oxaloacetate + ADP + phosphate | intracellular | 2.3.3.8, 4.1.3.6 | Mex_1p5129 or Mex_1p2137 | -
MNXR341_i: Acetyl-CoA:acetyl-CoA C-acetyltransferase | CoA + acetoacetyl-CoA(4-) <-> 2 acetyl-CoA(4-) | intracellular | 2.3.1.16, 2.3.1.9 | Mex_1p3455 or Mex_1p3700 | -
MNXR4502_i: acetyl-CoA:phosphate acetyltransferase | CoA + acetyl phosphate(2-) <-> acetyl-CoA(4-) + phosphate | intracellular | 2.3.1.8 | Mex_1p1893 or MetaCyc_GBY6_1801_MONOMER | -
MNXR358_i: Acetyl-CoA:carbon-dioxide ligase (ADP-forming) | H(+) + malonyl-CoA(5-) + ADP + phosphate <-> acetyl-CoA(4-) + ATP + bicarbonate | intracellular | 6.4.1.2 | Mex_1p0865 or Mex_1p0866 or Mex_1p4889 or Mex_1p5183 | -
MNXR4384_i: Propanoyl-CoA:carbon-dioxide ligase (ADP-forming) | H(+) + (S)-methylmalonyl-CoA(5-) + ADP + phosphate <-> ATP + bicarbonate + propionyl-CoA(4-) | intracellular | 6.4.1.3 | Mex_1p0172 or Mex_1p3203 | -
MNXR14704_i: L-erythro-3-Methylmalyl-CoA glyoxylate-lyase (propanoyl-CoA-forming) | glyoxylate + propionyl-CoA(4-) <-> (2R,3S)-β-methylmalyl-CoA | intracellular | 4.1.3.24 | Mex_1p1733 or Mex_1p4295 | -
MNXR59771_i: R05076 | H2O + mesaconyl-C1-CoA <-> (2R,3S)-β-methylmalyl-CoA | intracellular | - | Mex_1p4153 or MetaCyc_GBY6_3913_MONOMER | -
MNXR7118_i: (3S)-citryl-CoA oxaloacetate-lyase (acetyl-CoA-forming) | acetyl-CoA(4-) + oxaloacetate <-> (3S)-citryl-CoA(6-) | intracellular | 4.1.3.34 | MetaCyc_GBY6_2018_MONOMER or MetaCyc_GBY6_4043_MONOMER | -
MNXR3642_i: 5,10-methylenetetrahydrofolate:NADP+ oxidoreductase | (6R)-5,10-methylenetetrahydrofolate + NADP(+) <-> (6R)-5,10-methenyltetrahydrofolate + NADPH | intracellular | 1.5.1.5 | MetaCyc_GBY6_1652_MONOMER | -
MNXR3641_i: 5,10-Methenyltetrahydrofolate 5-hydrolase (decyclizing) | H2O + (6R)-5,10-methenyltetrahydrofolate <-> H(+) + 10-formyltetrahydrofolate(2-) | intracellular | 3.5.4.9, 6.3.4.3 | MetaCyc_GBY6_1653_MONOMER | -
MNXR2319_i: Formate:tetrahydrofolate ligase (ADP-forming) | ATP + formate + (6S)-5,6,7,8-tetrahydrofolate <-> 10-formyltetrahydrofolate(2-) + ADP + phosphate | intracellular | 3.5.4.9, 6.3.4.3 | Mex_1p0329 or Mex_1p2044 or Mex_1p2535 or MetaCyc_GBY6_313_MONOMER | -
MNXR443_i: citrate hydro-lyase (cis-aconitate-forming) | H2O + cis-aconitate(3-) <-> citrate | intracellular | 4.2.1.3, 4.2.1.4 | Mex_1p2828 or MetaCyc_GBY6_2675_MONOMER | -
MNXR3604_i: (R)-Methylmalonyl-CoA CoA-carbonylmutase | succinyl-CoA(5-) <-> (R)-methylmalonyl-CoA(5-) | intracellular | 5.4.99.2 | Mex_1p2390 or Mex_1p5251 | -
MNXR3601_i: Methylmalonyl-CoA epimerase | (R)-methylmalonyl-CoA(5-) <-> (S)-methylmalonyl-CoA(5-) | intracellular | 5.1.99.1 | Mex_1p0839 | -
MNXR4458_i: 3-Hydroxypropionyl-CoA hydro-lyase | H2O + acryloyl-CoA(4-) <-> 3-hydroxypropanoyl-CoA(4-) | intracellular | 4.2.1.116, 4.2.1.17 | Mex_1p3452 or Mex_1p4632 | -

Genes: Mex_1p2531, Mex_1p4877, MetaCyc_GBY6_2397_MONOMER, MetaCyc_GBY6_4607_MONOMER, Mex_1p1538, Mex_1p1539, Mex_1p1338, Mex_1p2857, MetaCyc_GBY6_1278_MONOMER, MetaCyc_GBY6_2704_MONOMER, Mex_1p2828, MetaCyc_GBY6_2675_MONOMER, Mex_1p1537, MetaCyc_GBY6_1477_MONOMER, Mex_1p3452, Mex_1p1436, Mex_1p4632, MetaCyc_GBY6_5976_MONOMER, Mex_1p3455, Mex_1p3700, Mex_1p2390, Mex_1p5251, Mex_1p0839, Mex_1p0172, Mex_1p3203, Mex_1p1893, MetaCyc_GBY6_1801_MONOMER, Mex_1p0383, Mex_1p1891, Mex_1p3807, MetaCyc_GBY6_364_MONOMER, MetaCyc_GBY6_1800_MONOMER, MetaCyc_GBY6_3605_MONOMER, Mex_1p3354, Mex_1p1732, Mex_1p4982, Mex_1p1533, Mex_1p3097, MetaCyc_GBY6_2940_MONOMER, Mex_1p0865, Mex_1p0866, Mex_1p4889, Mex_1p5183, Mex_1p1733, Mex_1p4295, MetaCyc_GBY6_1657_MONOMER, Mex_1p4153, MetaCyc_GBY6_3913_MONOMER, Mex_1p3859, Mex_1p3860, Mex_1p3861, Mex_1p3863, Mex_1p1493, MetaCyc_GBY6_1433_MONOMER, Mex_1p0329, Mex_1p2044, Mex_1p2535, MetaCyc_GBY6_313_MONOMER, Mex_1p1542, Mex_1p2986, Mex_1p2987, Mex_1p2989, Mex_1p2990, Mex_1p4470, Mex_1p5129, Mex_1p2137, Mex_1p2749, Mex_1p2941, Mex_2p0140, Mex_1p1540, Mex_1p1541, Mex_1p1730, Mex_1p1731, Mex_1p0303, Mex_1p0304, Mex_1p0305, Mex_1p4846, Mex_1p4847, Mex_1p4848, Mex_1p4849, Mex_1p5032, MetaCyc_GBY6_1975_MONOMER, MetaCyc_GBY6_1976_MONOMER, MetaCyc_GBY6_1652_MONOMER, MetaCyc_GBY6_1653_MONOMER, MetaCyc_GBY6_2018_MONOMER, MetaCyc_GBY6_4043_MONOMER